9646 (GEMsforTrophicLevels): Butanoate metabolism
Organism: Ailuropoda melanoleuca
9 reactions and 18 genes.

1. HMR_0718, EC 1.1.99.2
   AKG + FADH2 → 2-hydroxyglutarate + FAD  (cytosol)
   Genes: ENSAMEG00000009810

2. HMR_0719, EC 1.1.1.95
   AKG + H+ + NADH → 2-hydroxyglutarate + NAD+  (cytosol)
   Genes: PHGDH

3. HMR_1436, EC 6.2.1.16
   acetoacetate + ATP + CoA → acetoacetyl-CoA + AMP + PPi  (cytosol)
   Genes: AACS
   Evidence: PMID 4073493

4. HMR_1434, EC 2.3.1.9
   acetoacetyl-CoA + CoA ⇌ 2 acetyl-CoA  (cytosol)
   Genes: ACAT2
   Evidence: PMID 10064897, 10806397, 1121274, 11330060, 15733928, 1679347, 16927236, 17236799, 1735445, 1979337, 3194209, 6131897, 6378901, 7911016, 8241273

5. HMR_3163, EC 1.3.99.3
   butyryl-CoA + FAD → crotonyl-CoA + FADH2  (mitochondria)
   Genes: ACADM or ACADSB or ACAD8 or ACADS or ACAD9 or ACAD11
   Evidence: PMID 13295225, 3597357

6. HMR_7709, EC 4.2.1.55
   (R)-3-hydroxybutanoyl-CoA ⇌ crotonyl-CoA + H2O  (mitochondria)
   Genes: ECHDC2

7. HMR_4461, EC 1.1.1.30
   (R)-3-hydroxybutanoate + NAD+ ⇌ acetoacetate + H+ + NADH  (mitochondria)
   Genes: BDH1 or ENSAMEG00000026637 or ENSAMEG00000031215
   Evidence: PMID 1639787, 3355176, 3705199, 475768, 719045, 7686368, 8608144, 8679568

8. HMR_4604, EC 2.3.3.10
   acetoacetyl-CoA + acetyl-CoA + H2O → CoA + H+ + HMG-CoA  (peroxisome)
   Genes: HMGCS1
   Evidence: PMID 11087424, 11108725, 1358203, 7893153

9. HMR_5351, EC 1.1.1.27
   2-hydroxybutyrate + NAD+ ⇌ 2-oxobutyrate + H+ + NADH  (cytosol)
   Genes: LOC100472384 or UEVLD or LOC100465999

Genes: ENSAMEG00000009810, PHGDH, ACAT2, AACS, ACADM, ACADSB, ACAD8, ACADS, ACAD9, ACAD11, BDH1, ENSAMEG00000026637, ENSAMEG00000031215, HMGCS1, LOC100472384, UEVLD, LOC100465999, ECHDC2